COPI-independent Golgi-to-ER retrograde traffic

Organism: Caenorhabditis elegans
Source: Reactome R-CEL-6811436

Inferred computationally, by protein orthology, from the curated human pathway; names of forms and residue numbers follow that pathway's proteins.

Evidence (PubMed): 12447383, 25233431, 9671731, 23783758, 10562278, 10559986, 22130221

Parent pathway: Golgi-to-ER retrograde transport

Steps, following the curated links (steps without a link are placed after those that make their inputs):

(1) RAB6:GTP and BICD homodimers bind COPI-independent Golgi-to-ER retrograde cargo
BICD dimer [cytosol] + COPI-independent Golgi-to-ER cargo [Golgi membrane] + RAB6:GTP [Golgi membrane] => RAB6:GTP:BICD dimer:COPI-independent retrograde cargo [Golgi membrane]
Where:
  BICD dimer = any of BICD1 dimer, BICD2 dimer
  BICD1 dimer = complex of 2 bicd-1
  BICD2 dimer = complex of 2 bicd-1
  COPI-independent Golgi-to-ER cargo = any of GALNT2(1-571) (gly-4), GALNT1(1-559) (gly-3)
  RAB6:GTP = complex of GTP, RAB6
  RAB6 = any of Homologues of RAB6A, RAB6B (rab-6.2)
  Homologues of RAB6A = any of RAB6A (rab-6.1), RAB6A (rab-6.2)
  RAB6:GTP:BICD dimer:COPI-independent retrograde cargo = complex of BICD dimer, COPI-independent Golgi-to-ER cargo, RAB6:GTP
Evidence (PubMed): 16314391, 19635840, 12447383, 15483056, 9671731, 10359595, 25233431, 9050864, 11483508, 10562278, 10559986, 17827179
Leads to: step 2

(2) RAB6:GTP displaces PAFAH1B1 from dynein:dynactin complex
RAB6:GTP:BICD dimer:COPI-independent retrograde cargo [Golgi membrane] + Dynein:Dynactin:microtubules:PAFAH1B1 [cytosol] => lis-1 [cytosol] + RAB6:GTP:BICD dimer:COPI-independent retrograde cargo:Dynein:Dynactin:microtubules [Golgi membrane]
Where:
  Dynein:Dynactin:microtubules:PAFAH1B1 = complex of lis-1, Dynein:Dynactin:microtubule
  Dynein:Dynactin:microtubule = complex of Microtubule, Dynactin, Dynein complex
  Microtubule = complex of 13 Microtubule protofilament
  Dynactin = complex of Dynactin rod, Dynactin arm
  Dynactin rod = complex of Arp1 octameric polymer, ACTR10:DCTN4:DCTN5:DCTN6, Ghost homologue of CAPZ
  Arp1 octameric polymer = complex of 8 arp-1
  ACTR10:DCTN4:DCTN5:DCTN6 = complex of arp-11, Pointed end complex
  Pointed end complex = complex of dnc-5, dnc-4, dnc-6
  Dynactin arm = complex of DCTN1 dimer, Dynactin shoulder
  DCTN1 dimer = complex of 2 dnc-1
  Dynactin shoulder = complex of Dynamitin tetramer, DCTN3 dimer
  Dynamitin tetramer = complex of 4 dnc-2
  DCTN3 dimer = complex of 2 Ghost homologue of DCTN3
  Dynein complex = complex of 2 dlc-1, 2 dli-1, 2 dyci-1, DHC dimer
  DHC dimer = complex of 2 DYNC1H1 (dhc-1)
  RAB6:GTP:BICD dimer:COPI-independent retrograde cargo:Dynein:Dynactin:microtubules = complex of RAB6:GTP:BICD dimer:COPI-independent retrograde cargo, Dynein:Dynactin:microtubule
Evidence (PubMed): 12401177, 12447383, 15483056, 25233431, 23783758, 11483508, 17827179
Leads to: step 3

(3) Dynein drives COPI-independent retrograde traffic from the Golgi to the ER
ATP [cytosol] + RAB6:GTP:BICD dimer:COPI-independent retrograde cargo:Dynein:Dynactin:microtubules [Golgi membrane] => ADP [cytosol] + RAB6:GTP:COPI-independent retrograde Golgi-to-ER cargo [endoplasmic reticulum membrane] + BICD dimer [cytosol] + Dynein:Dynactin:microtubule [cytosol]
Positive regulators: 2-lysophosphatidylcholine [Golgi membrane] | RAB3GAP1:RAB3GAP2:RAB18:GTP [endoplasmic reticulum membrane]
Where:
  RAB6:GTP:COPI-independent retrograde Golgi-to-ER cargo = complex of RAB6:GTP, COPI-independent Golgi-to-ER cargo
  2-lysophosphatidylcholine = 1-O-acyl-sn-glycero-3-phosphocholine(1+)
  RAB3GAP1:RAB3GAP2:RAB18:GTP = complex of RAB3GAP1:RAB3GAP2, RAB18:GTP
  RAB3GAP1:RAB3GAP2 = complex of rbg-2, rbg-1
  RAB18:GTP = complex of GTP, RAB18 (rab-18)
Evidence (PubMed): 25233431, 25453831, 10562278, 18664496, 10559986, 24891604

(4) RAB3GAP1:RAB3GAP2 recruits RAB18:GCDP to ER
RAB18:GDP [cytosol] + RAB3GAP1:RAB3GAP2 [endoplasmic reticulum membrane] => RAB3GAP1:RAB3GAP2:RAB18:GDP [endoplasmic reticulum membrane]
Where:
  RAB18:GDP = complex of GDP, RAB18 (rab-18)
  RAB3GAP1:RAB3GAP2:RAB18:GDP = complex of RAB3GAP1:RAB3GAP2, RAB18:GDP
Evidence (PubMed): 16207721, 15914536, 9733780, 17488286, 23333653, 9030515, 18664496, 24891604
Leads to: step 5

(5) RAB3GAP1:RAB3GAP2 promotes nucleotide exchange on RAB18
RAB3GAP1:RAB3GAP2:RAB18:GDP [endoplasmic reticulum membrane] + GTP [cytosol] => GDP [cytosol] + RAB3GAP1:RAB3GAP2:RAB18:GTP [endoplasmic reticulum membrane]
Catalysed by: RAB3GAP1:RAB3GAP2:RAB18:GDP [endoplasmic reticulum membrane], guanyl-nucleotide exchange factor activity (active unit: rbg-1)
Evidence (PubMed): 25453831, 18664496, 24891604

(6) PLA2s hydrolyze phospholipids at the Golgi membrane
H2O [cytosol] + PC [Golgi membrane] => 2-lysophosphatidylcholine [Golgi membrane] + fatty acid [cytosol]
Catalysed by: PLA2G6 (C45B2.6) [cytosol], A2-type glycerophospholipase activity (EC 3.1.1.4)
Where:
  PC = 1,2-diacyl-sn-glycero-3-phosphocholine
Evidence (PubMed): 12432908, 18641641, 11080672, 9671731, 10359595, 20420828, 19753100, 22130221

Members (21): C45B2.6, arp-1, arp-11, bicd-1, dhc-1, dlc-1, dli-1, dnc-1, dnc-2, dnc-4, dnc-5, dnc-6, dyci-1, gly-3, gly-4, lis-1, rab-18, rab-6.1, rab-6.2, rbg-1, rbg-2